One subsystem of EMBL GEMs Collinsella bouchesdurhonensis Marseille P3296, a genome-scale metabolic model of Collinsella bouchesdurhonensis Marseille P3296: 7 reactions and 3 genes.
The model file names no subsystems; reactions are grouped by the subsystem or pathway that their identifiers have in BiGG, VMH, KEGG or MetaCyc, so a group may be only a fragment of its pathway.

1. 2hh24dd hydratase
   H2O + 2-Hydroxyhepta-2-4-dienedioate => 4-Hydroxy-2-ketopimelate  (cytosol)

2. 4h2kpi Lyase, EC 4.1.2.52
   4-Hydroxy-2-ketopimelate => Pyruvate + Succinic semialdehyde  (cytosol)

3. 4 hydroxyphenylacetate 3 monooxygenase FADH2, EC 1.14.14.9
   FADH2 + O2 + 4-Hydroxyphenylacetate => FAD + H2O + 3-4-Dihydroxyphenylacetate  (cytosol)
   Genes: thiD

4. 3 4 dihydroxyphenylacetate 2 3 dioxygenase, EC 1.13.11.15
   O2 + 3-4-Dihydroxyphenylacetate => H+ + 2-Hydroxy-5-carboxymethylmuconate-Semialdehyde  (cytosol)

5. 4 carboxy 2 hydroxymuconate 6 semialdehyde dehydrogenase, EC 1.2.1.60
   H2O + NAD+ + 2-Hydroxy-5-carboxymethylmuconate-Semialdehyde => 2 H+ + NADH + 5-Carboxymethyl-2-hydroxymuconate  (cytosol)
   Genes: BQ9843_RS01190

6. 5 carboxymethyl 2 hydroxymuconate delta isomerase, EC 5.3.3.10
   5-Carboxymethyl-2-hydroxymuconate => 5-Carboxy-2-oxohept-3-enedioate  (cytosol)

7. 4 hydroxyphenylacetate 3 monooxygenase nadh, EC 1.14.14.9
   H+ + NADH + O2 + 4-Hydroxyphenylacetate => H2O + NAD+ + 3-4-Dihydroxyphenylacetate  (cytosol)
   Genes: BQ9843_RS00230 or thiD

Subsystem: 4 hydroxyphenylacetate catabolism